Organism: Sunxiuqinia elliptica. Proteins placed by automatic annotation (unreviewed entries).

Sub-pathway: AMP from ADP
Step 1 of 1: adenylate kinase (EC 2.7.4.3). Genes: adk (SAMN05216283_10210, A0A1I2E997)
  AMP + ATP = 2 ADP [RHEA:12973]

Sub-pathway: AMP from adenine
Step 1 of 1: adenine phosphoribosyltransferase (EC 2.4.2.7). Genes: apt (SAMN05216283_101359, A0A1I2BDC7)
  AMP + diphosphate = 5-phospho-alpha-D-ribose 1-diphosphate + adenine [RHEA:16609]

Pathway: AMP biosynthesis via salvage pathway (purine metabolism) in Sunxiuqinia elliptica.
